Carbohydrate-active enzymes of one genome, by CAZy family (locus or protein name [GenBank protein]).
Glycoside Hydrolases (GH) in 5 proteins; GlycosylTransferases (GT) in 1 proteins; Carbohydrate Esterases (CE) in 1 proteins; Carbohydrate-Binding Modules (CBM) in 1 proteins

GH13
  RRG50_01080 [WQQ11833.2]
  RRG50_01580 [WQQ11928.2]
  RRG50_01630 [WQQ11938.2]
GH65
  RRG50_01635 [WQQ11939.2]
GTnc
  RRG50_02115 [WQQ12033.2]
CE9
  RRG50_01290 [WQQ11873.2]
CBM48+GH13
  RRG50_01625 [WQQ11937.2]

Together, these records describe Mycoplasmopsis felis 21976.